Organism: Oceanihabitans IOP 32, genome GCF_009498295.1 (Bacteroidota); 7 of 9 orthologous groups of one pathway present.

- NadB, Aspartate oxidase (COG0029; EC 1.4.3.16): FEZ18_RS07465 (WP_153267740.1, 519 aa)
  L-aspartate + O2 = iminosuccinate + H2O2
- NadA, Quinolinate synthase (COG0379; EC 2.5.1.72): FEZ18_RS07470 (WP_153267741.1, 308 aa)
  iminosuccinate + dihydroxyacetone phosphate = quinolinate + phosphate + 2 H2O + H(+)
- NadC, Nicotinate-nucleotide pyrophosphorylase (COG0157; EC 2.4.2.19): FEZ18_RS02325 (WP_153266828.1, 286 aa)
  nicotinate beta-D-ribonucleotide + CO2 + diphosphate = quinolinate + 5-phospho-alpha-D-ribose 1-diphosphate + 2 H(+)
- NadD, Nicotinate mononucleotide adenylyltransferase (COG1057; EC 2.7.7.18): FEZ18_RS07065 (WP_153267675.1, 192 aa)
  nicotinate beta-D-ribonucleotide + ATP + H(+) = deamido-NAD(+) + diphosphate
- NadE, NAD+ synthase (COG0171; EC 6.3.1.5): FEZ18_RS02685 (WP_153266895.1, 262 aa)
  deamido-NAD(+) + NH4(+) + ATP = AMP + diphosphate + NAD(+) + H(+)
- PncC, Nicotinamide mononucleotide deamidase (COG1546; EC 3.5.1.42): FEZ18_RS10670 (WP_153268304.1, 417 aa)
  beta-nicotinamide D-ribonucleotide + H2O = nicotinate beta-D-ribonucleotide + NH4(+)
- NadR3, Ribosylnicotinamide kinase (COG3172; EC 2.7.1.22): FEZ18_RS04880 (WP_153267289.1, 706 aa)
  beta-nicotinamide D-riboside + ATP = beta-nicotinamide D-ribonucleotide + ADP + H(+)
Not found in this genome: PncB (COG1488), NadR (COG1056)

Pathway or system: NAD biosynthesis.
